Sucrose metabolism in Streptococcus rubneri

Class: Glycan biosynthesis. Proteins placed by automatic annotation (unreviewed entries).

Other members. Genes: E5S68_06020 (A0A4Z1DV66), E5S68_00390 (A0A4Z1DVV4)
